Organism: Helianthus annuus
Source: MapMan bin assignment (PLAZA 5.0)

Genes assigned to this bin (8):
HanXRQChr08g0224831, HanXRQChr08g0224841, HanXRQChr10g0283771, HanXRQChr14g0452301, HanXRQChr14g0462441, HanXRQChr16g0527291, HanXRQChr17g0551321, HanXRQChr17g0566111

MapMan bin: Redox homeostasis > ascorbate-based redox regulation > cyt-b561 electron shuttle hemoprotein (CYBASC)
Identifier: 10.5.5
Parent bin: Redox homeostasis > ascorbate-based redox regulation
